Organism: Kordia algicida OT-1. Proteins placed by automatic annotation (unreviewed entries).

Sub-pathway: XMP from IMP
Step 1 of 1: IMP dehydrogenase (EC 1.1.1.205). Genes: guaB (KAOT1_07548, A9DXH7)
  IMP + NAD(+) + H2O = XMP + NADH + H(+) [RHEA:11708]

Pathway: XMP biosynthesis via de novo pathway (purine metabolism) in Kordia algicida OT-1.
